MapMan bin: Secondary metabolism > terpenoids > isoprenyl diphosphate biosynthesis > farnesyl diphosphate synthase
Species: Aquilegia oxysepala
Database: MapMan bin assignment (PLAZA 5.0)
Identifier: 9.1.3.2
Parent bin: Secondary metabolism > terpenoids > isoprenyl diphosphate biosynthesis

Genes assigned to this bin (2):
- Aqoxy7G03879
- Aqoxy6G01227
